One subsystem of EMBL GEMs Alicyclobacillus pomorum DSM 14955, a genome-scale metabolic model of Alicyclobacillus pomorum DSM 14955: 3 reactions and 5 genes.
The model file names no subsystems; reactions are grouped by the subsystem or pathway that their identifiers have in BiGG, VMH, KEGG or MetaCyc, so a group may be only a fragment of its pathway.

1. Glycolate oxidase, EC 1.1.3.15
   Glycolate + O2 -> Glyoxylate + Hydrogen peroxide  (cytosol)
   Genes: WP_051374912.1 and WP_084453400.1 and WP_084453401.1

2. Glyoxylate oxidase
   Glyoxylate + H2O + Nicotinamide adenine dinucleotide -> 2 H+ + Nicotinamide adenine dinucleotide - reduced + Oxalate  (cytosol)
   Genes: WP_026963171.1

3. Glycine oxidase, EC 1.4.3.19, 1.4.3.3
   Glycine + H2O + O2 -> Glyoxylate + Hydrogen peroxide + Ammonium  (cytosol)
   Genes: WP_084453639.1

Genes: WP_026963171.1, WP_051374912.1, WP_084453400.1, WP_084453401.1, WP_084453639.1

Subsystem: Glyoxylate and dicarboxylate metabolism